# Enzyme classification > EC_3 hydrolases > EC_3.4 hydrolase acting on peptide bond (peptidase)

Organism: Lotus japonicus
Source: MapMan bin assignment (MapMan store resource 543)

Genes assigned to this bin (33):
lotjagi3g1v0228100, lotjagi6g1v0313800, lotjagi1g1v0311200, lotjagi6g1v0323700, lotjagi6g1v0322400, lotjagi3g1v0380100, lotjagi3g1v0245300, lotjagi1g1v0486200, lotjagi1g1v0347500, lotjagi3g1v0483100, lotjagi6g1v0200800_lc, lotjagi3g1v0063700, lotjagi3g1v0099500, lotjagi6g1v0313700_lc, lotjagi3g1v0245200, lotjagi3g1v0228200, lotjagi4g1v0204100_lc, lotjagi1g1v0420600_lc, lotjagi1g1v0433700, lotjagi6g1v0193500, lotjagi5g1v0002400, lotjagi6g1v0000900, lotjagi3g1v0530100_lc, lotjagi4g1v0226100, lotjagi6g1v0313600,
lotjagi1g1v0411800, lotjagi6g1v0168000_lc, lotjagi3g1v0274500, lotjagi6g1v0190300, lotjagi3g1v0482500, lotjagi3g1v0227800, lotjagi4g1v0226000, lotjagi4g1v0093600

Identifier: 50.3.4
Parent bin: Enzyme classification > EC_3 hydrolases
